# Glycine, serine and threonine metabolism - Edwardsiella anguillarum
KEGG pathway ete00260
Organism: Edwardsiella anguillarum (Prokaryotes > Bacteria > Enterobacteria > Edwardsiella)
Projected from a reference pathway through KEGG orthologs, so not all of it need apply to this organism.
Class: Metabolism > Amino acid metabolism

Threonine biosynthesis, aspartate => homoserine => threonine (module M00018, complete in this genome)
1. L-Aspartate => 4-Phospho-L-aspartate. ATP + L-Aspartate <=> ADP + 4-Phospho-L-aspartate (R00480, EC 2.7.2.4). Catalysed by aspartate kinase: lysC (ETEE_1961); bifunctional aspartokinase / homoserine dehydrogenase 1: thrA (ETEE_2326); bifunctional aspartokinase / homoserine dehydrogenase 2: metL (ETEE_1646).
2. 4-Phospho-L-aspartate => L-Aspartate 4-semialdehyde. L-Aspartate 4-semialdehyde + Orthophosphate + NADP+ <=> 4-Phospho-L-aspartate + NADPH + H+ (R02291, EC 1.2.1.11). Catalysed by aspartate-semialdehyde dehydrogenase: asd (ETEE_1575).
3. L-Aspartate 4-semialdehyde <=> L-Homoserine. L-Homoserine + NAD+ <=> L-Aspartate 4-semialdehyde + NADH + H+ (R01773, EC 1.1.1.3). Catalysed by bifunctional aspartokinase / homoserine dehydrogenase 1: thrA; bifunctional aspartokinase / homoserine dehydrogenase 2: metL. Alternatively: L-Homoserine + NADP+ <=> L-Aspartate 4-semialdehyde + NADPH + H+ (R01775, EC 1.1.1.3). Catalysed by bifunctional aspartokinase / homoserine dehydrogenase 1: thrA; bifunctional aspartokinase / homoserine dehydrogenase 2: metL.
4. L-Homoserine => O-Phospho-L-homoserine. ATP + L-Homoserine <=> ADP + O-Phospho-L-homoserine (R01771, EC 2.7.1.39). Catalysed by homoserine kinase: thrB1 (ETEE_2327).
5. O-Phospho-L-homoserine => L-Threonine. O-Phospho-L-homoserine + H2O <=> L-Threonine + Orthophosphate (R01466, EC 4.2.3.1). Catalysed by threonine synthase: thrC (ETEE_2328).

Serine biosynthesis, glycerate-3P => serine (module M00020, complete in this genome)
1. 3-Phospho-D-glycerate <=> 3-Phosphonooxypyruvate. 3-Phospho-D-glycerate + NAD+ <=> 3-Phosphonooxypyruvate + NADH + H+ (R01513, EC 1.1.1.95). Catalysed by D-3-phosphoglycerate dehydrogenase / 2-oxoglutarate reductase: serA (ETEE_1179).
2. 3-Phosphonooxypyruvate <=> O-Phospho-L-serine. O-Phospho-L-serine + 2-Oxoglutarate <=> 3-Phosphonooxypyruvate + L-Glutamate (R04173, EC 2.6.1.52). Catalysed by phosphoserine aminotransferase: serC (ETEE_0166).
3. O-Phospho-L-serine => L-Serine. O-Phospho-L-serine + H2O <=> L-Serine + Orthophosphate (R00582, EC 3.1.3.3). Catalysed by phosphoserine phosphatase: serB (ETEE_2300).

Glycine cleavage system (module M00621, complete in this genome)
1. Glycine + Lipoylprotein <=> [Protein]-S8-aminomethyldihydrolipoyllysine + CO2 (R03425, EC 1.4.4.2). Catalysed by glycine cleavage system P protein (glycine dehydrogenase): gcvP (ETEE_1167).
2. [Protein]-S8-aminomethyldihydrolipoyllysine + Tetrahydrofolate <=> Dihydrolipoylprotein + 5,10-Methylenetetrahydrofolate + Ammonia (R04125, EC 2.1.2.10). Catalysed by glycine cleavage system T protein (aminomethyltransferase): gcvT (ETEE_1169).
3. Dihydrolipoylprotein => Lipoylprotein. Dihydrolipoylprotein + NAD+ <=> Lipoylprotein + NADH + H+ (R03815, EC 1.8.1.4). Catalysed by dihydrolipoyl dehydrogenase: lpd (ETEE_1697), ETEE_2429.
4. From the substrate of step 2: Glycine + Tetrahydrofolate => Ammonia + 5,10-Methylenetetrahydrofolate. Glycine + Tetrahydrofolate + NAD+ <=> 5,10-Methylenetetrahydrofolate + Ammonia + CO2 + NADH + H+ (R01221, EC 1.4.1.27). Catalysed by glycine cleavage system P protein (glycine dehydrogenase): gcvP; dihydrolipoyl dehydrogenase: lpd, ETEE_2429; glycine cleavage system T protein (aminomethyltransferase): gcvT; glycine cleavage system H protein: gcvH (ETEE_1168).

Cysteine biosynthesis, homocysteine + serine => cysteine (module M00338, complete in this genome)
1. L-Serine + L-Homocysteine => L-Cystathionine. L-Serine + L-Homocysteine <=> L-Cystathionine + H2O (R01290, EC 4.2.1.22). Catalysed by cystathionine beta-synthase: ETEE_4004.
2. L-Cystathionine <=> L-Cysteine. L-Cystathionine + H2O <=> L-Cysteine + Ammonia + 2-Oxobutanoate (R01001, EC 4.4.1.1). Catalysed by cystathionine gamma-lyase: ETEE_4005.

Further reactions
* Glycine <=> L-Serine. 5,10-Methylenetetrahydrofolate + Glycine + H2O <=> Tetrahydrofolate + L-Serine (R00945, EC 2.1.2.1). Catalysed by glycine hydroxymethyltransferase: glyA (ETEE_1041).
* L-Serine => Pyruvate. L-Serine <=> Pyruvate + Ammonia (R00220, EC 4.3.1.17, 4.3.1.19). Catalysed by L-serine dehydratase: sdaA (ETEE_0264), sdaA (ETEE_3888); threonine dehydratase: ilvA (ETEE_1852), ilvA (ETEE_2776).
* L-Threonine <=> Glycine. L-Threonine <=> Glycine + Acetaldehyde (R00751, EC 4.1.2.48). Catalysed by threonine aldolase: ltaE (ETEE_0214).
* Glycine <=> L-2-Amino-3-oxobutanoic acid. Acetyl-CoA + Glycine <=> CoA + L-2-Amino-3-oxobutanoic acid (R00371, EC 2.3.1.29). Catalysed by glycine C-acetyltransferase: kbl (ETEE_1844).
* Glycine <=> L-Allothreonine. L-Allothreonine <=> Glycine + Acetaldehyde (R06171, EC 4.1.2.48). Catalysed by threonine aldolase: ltaE.
* L-Allothreonine => L-2-Amino-3-oxobutanoic acid. L-Allothreonine + NADP+ <=> L-2-Amino-3-oxobutanoic acid + NADPH + H+ (R10851, EC 1.1.1.381). Catalysed by 3-hydroxy acid dehydrogenase / malonic semialdehyde reductase: ydfG (ETEE_3772).
* L-Threonine => 2-Oxobutanoate. L-Threonine <=> 2-Oxobutanoate + Ammonia (R00996, EC 4.3.1.19). Catalysed by threonine dehydratase: ilvA.
* L-Threonine => L-2-Amino-3-oxobutanoic acid. L-Threonine + NAD+ <=> L-2-Amino-3-oxobutanoic acid + NADH + H+ (R01465, EC 1.1.1.103). Catalysed by threonine 3-dehydrogenase: tdh (ETEE_1845).
* D-Serine <=> Pyruvate. D-Serine <=> Pyruvate + Ammonia (R00221, EC 4.3.1.18). Catalysed by D-serine dehydratase: dsdA (ETEE_2722).
* L-Serine => L-Cysteine. L-Serine + Hydrogen sulfide <=> L-Cysteine + H2O (R00891, EC 4.2.1.22). Catalysed by cystathionine beta-synthase: ETEE_4004.
* L-Serine => Phosphatidylserine. CDP-diacylglycerol + L-Serine <=> CMP + Phosphatidylserine (R01800, EC 2.7.8.8). Catalysed by CDP-diacylglycerol---serine O-phosphatidyltransferase: pssA (ETEE_2317).
* L-Serine => L-Tryptophan. L-Serine + Indoleglycerol phosphate <=> L-Tryptophan + D-Glyceraldehyde 3-phosphate + H2O (R02722, EC 4.2.1.20). Catalysed by tryptophan synthase alpha chain: trpA (ETEE_3533); tryptophan synthase beta chain: trpB (ETEE_3534).
* D-Glycerate <=> Hydroxypyruvate. D-Glycerate + NAD+ <=> Hydroxypyruvate + NADH + H+ (R01388, EC 1.1.1.81). Catalysed by glyoxylate/hydroxypyruvate reductase: ghrA (ETEE_3414).
* D-Glycerate <=> Hydroxypyruvate. D-Glycerate + NADP+ <=> Hydroxypyruvate + NADPH + H+ (R01392, EC 1.1.1.79, 1.1.1.81). Catalysed by glyoxylate/hydroxypyruvate reductase: ghrA.
* D-Glycerate => 2-Phospho-D-glycerate. D-Glycerate + ATP <=> 2-Phospho-D-glycerate + ADP (R08572, EC 2.7.1.165). Catalysed by glycerate 2-kinase: glxK (ETEE_1552).
* 2-Phospho-D-glycerate <=> 3-Phospho-D-glycerate (R01518, EC 5.4.2.11, 5.4.2.12). Catalysed by 2,3-bisphosphoglycerate-dependent phosphoglycerate mutase: gpmA (ETEE_0665); 2,3-bisphosphoglycerate-independent phosphoglycerate mutase: gpmI (ETEE_1680); 2,3-bisphosphoglycerate-dependent phosphoglycerate mutase: gpmB (ETEE_2306).

Modules complete in this genome
* Serine biosynthesis, glycerate-3P => serine (M00020)
* Cysteine biosynthesis, homocysteine + serine => cysteine (M00338)
* Threonine biosynthesis, aspartate => homoserine => threonine (M00018)
* Glycine cleavage system (M00621)
